Pathway: Nucleotide excision repair - Aquipluma nitroreducens
KEGG pathway anf03420
Organism: Aquipluma nitroreducens (Prokaryotes > Bacteria > Bacteroidota > Aquipluma)
Projected from a reference pathway through KEGG orthologs, so not all of it need apply to this organism.
Class: Genetic Information Processing > Replication and repair

[Genes]
* AQPE_0049: DNA ligase [K01972; EC 6.5.1.2]
* AQPE_2325: DNA polymerase I [K02335; EC 2.7.7.7]
* AQPE_0407: ATP-dependent DNA helicase UvrD/PcrA, clostridial paralog 2 [K03657; EC 5.6.2.4]
* AQPE_1191: ATP-dependent DNA helicase UvrD/PcrA [K03657; EC 5.6.2.4]
* AQPE_0949: excinuclease ABC subunit B [K03702]
* AQPE_2307: excinuclease ABC subunit C [K03703]
* AQPE_1699: transcription-repair coupling factor [K03723; EC 5.6.2.4]
